MapMan bin: Protein biosynthesis > organelle machinery > plastidial ribosome > small ribosomal subunit proteome > component psRPS1
Species: Cardamine hirsuta
Database: MapMan bin assignment (PLAZA 5.0)
Identifier: 17.7.2.2.1
Parent bin: Protein biosynthesis > organelle machinery > plastidial ribosome > small ribosomal subunit proteome

Genes assigned to this bin (1):
- CARHR185550
